Pathway: Inositol phosphate metabolism - Stenotrophomonas lactitubi
KEGG pathway slab00562
Organism: Stenotrophomonas lactitubi (Prokaryotes > Bacteria > other Gammaproteobacteria > Stenotrophomonas)
The steps and any description are KEGG's general ones. This genome's genes are matched to them by orthology.
Only part of this genome's gene assignments is listed here.
Class: Metabolism > Carbohydrate metabolism

Reactions:
  3-Oxopropanoate => Acetyl-CoA. 3-Oxopropanoate + CoA + NAD+ <=> Acetyl-CoA + CO2 + NADH + H+ (R00705, EC 1.2.1.18, 1.2.1.27). Catalysed by malonate-semialdehyde dehydrogenase (acetylating) / methylmalonate-semialdehyde dehydrogenase: AB9L18_19290.
  3-Oxopropanoate => Acetyl-CoA. 3-Oxopropanoate + CoA + NADP+ <=> Acetyl-CoA + CO2 + NADPH + H+ (R00706, EC 1.2.1.18). Catalysed by malonate-semialdehyde dehydrogenase (acetylating) / methylmalonate-semialdehyde dehydrogenase: AB9L18_19290.
  Glycerone phosphate => D-Glyceraldehyde 3-phosphate. D-Glyceraldehyde 3-phosphate <=> Glycerone phosphate (R01015, EC 5.3.1.1). Catalysed by triosephosphate isomerase (TIM): tpiA (AB9L18_06255).
